Organism: Bremerella alba. Proteins placed by automatic annotation (unreviewed entries).

Member: thymidylate synthase (EC 2.1.1.45). Genes: thyA (HOV93_46180, A0A7V8V9L2)
  dUMP + (6R)-5,10-methylene-5,6,7,8-tetrahydrofolate = 7,8-dihydrofolate + dTMP [RHEA:12104]

Pathway: dTTP biosynthesis (pyrimidine metabolism) in Bremerella alba.
